Flp/Tad pili in Granulosicoccus antarcticus IMCC3135

Genome GCF_002215215.1 (Gammaproteobacteria); 7 of 12 orthologous groups present.

- CpaB, Flp/Tad pilus assembly protein CpaB/RcpC (COG3745): IMCC3135_RS09085 (WP_088917315.1, 278 aa), IMCC3135_RS22620 (WP_088919654.1, 284 aa)
- CpaC, Flp/Tad pilus assembly secretin CpaC/RcpA (COG4964): IMCC3135_RS09090 (WP_169727430.1, 457 aa), IMCC3135_RS22615 (WP_088919653.1, 480 aa)
- CpaF, Flp/Tad pilus assembly ATPase CpaF/TadA (COG4962): IMCC3135_RS09095 (WP_088917317.1, 581 aa), IMCC3135_RS22610 (WP_088919652.1, 622 aa)
- TadB, Flp/Tad pilus assembly platform protein TadB (COG4965): IMCC3135_RS09100 (WP_088917318.1, 282 aa), IMCC3135_RS22605 (WP_088919651.1, 282 aa)
- TadC, Flp/Tad pilus assembly platform protein TadC (COG2064): IMCC3135_RS09105 (WP_088917319.1, 306 aa), IMCC3135_RS22600 (WP_088919650.1, 303 aa)
- TadD, Flp/Tad pilus assembly pilotin TadD, contains TPR repeats (COG5010): IMCC3135_RS10510 (WP_088917566.1, 594 aa)
- TadE, Flp/Tad pilus assembly protein TadE/TadG (TadG includes C-terminal von Willebrand factor A (vWFA) domain) (COG4961): IMCC3135_RS22580 (WP_088919646.1, 308 aa)
Not found in this genome: CpaA (COG4960), CpaE (COG4963), Flp (COG3847), RcpB (COG6008), TadF (COG6007)
